Reactions with no subsystem in Candidatus Atelocyanobacterium thalassa isolate ALOHA (part 1 of 2)
Subsystem of KBase model GCF_000025125.1, a genome-scale metabolic model of Candidatus Atelocyanobacterium thalassa isolate ALOHA. It holds 199 reactions and 137 genes.

1. FACOAL160(ISO) (rxn05250_c0), EC 6.2.1.3
   ATP + CoA + fa6 => PPi + AMP + fa6coa  (cytosol)
   Genes: UCYN_RS00915

2. isohexadecanoyl-1-acylglycerol-3-phosphate O-acyltransferase (rxn10219_c0), EC 2.3.1.51
   fa6coa + 1-isohexadecanoyl-sn-glycerol 3-phosphate => CoA + H+ + 1,2-diisohexadecanoyl-sn-glycerol 3-phosphate  (cytosol)
   Genes: UCYN_RS04420 and UCYN_RS02785

3. isohexadecanoyl-phosphatidate cytidylyltransferase (rxn10225_c0), EC 2.7.7.41
   CTP + 1,2-diisohexadecanoyl-sn-glycerol 3-phosphate <=> PPi + H+ + CDP-1,2-diisohexadecanoylglycerol  (cytosol)
   Genes: UCYN_RS00880

4. isohexadecanoyl-CDPdiacylglycerol:sn-glycerol-3-phosphate 3-phosphatidyltransferase (rxn10264_c0), EC 2.7.8.5
   Glycerol-3-phosphate + CDP-1,2-diisohexadecanoylglycerol <=> CMP + Diisohexadecanoylphosphatidylglycerophosphate  (cytosol)
   Genes: UCYN_RS01305

5. isohexadecanoyl-Diacylglycerol kinase (rxn10258_c0), EC 2.7.1.107
   ATP + 1,2-Diisohexadecanoyl-sn-glycerol <=> ADP + 1,2-diisohexadecanoyl-sn-glycerol 3-phosphate  (cytosol)
   Genes: UCYN_RS03065

6. isohexadecanoyl-glycerol-3-phosphate O-acyltransferase (rxn10210_c0), EC 2.3.1.15
   Glycerol-3-phosphate + fa6coa => CoA + 1-isohexadecanoyl-sn-glycerol 3-phosphate  (cytosol)
   Genes: UCYN_RS00515 and UCYN_RS01660

7. 14-methyl-pentadecanoyl-ACP:[acyl-carrier-protein] transferase (rxn05456_c0), EC 2.3.1.0
   CoA + 2 H+ + 14-methyl-pentadecanoyl-ACP <=> fa6coa + ACP  (cytosol)
   Genes: UCYN_RS00525

8. [Acyl-carrier-protein] acetyltransferase (rxn05457_c0)
   CoA + Myristoyl-ACP <=> Myristoyl-CoA + ACP  (cytosol)
   Genes: UCYN_RS00525

9. myristoyl-glycerol-3-phosphate O-acyltransferase (rxn10203_c0), EC 2.3.1.15
   Glycerol-3-phosphate + Myristoyl-CoA => CoA + 1-tetradecanoyl-sn-glycerol 3-phosphate  (cytosol)
   Genes: UCYN_RS00515 and UCYN_RS01660

10. myristoyl-1-acylglycerol-3-phosphate O-acyltransferase (rxn10212_c0), EC 2.3.1.51
   H+ + Myristoyl-CoA + 1-tetradecanoyl-sn-glycerol 3-phosphate => CoA + 1,2-ditetradecanoyl-sn-glycerol 3-phosphate  (cytosol)
   Genes: UCYN_RS04420 and UCYN_RS02785

11. stearyl-ACP:[acyl-carrier-protein] transferase (rxn05459_c0), EC 2.3.1.3
   CoA + H+ + Octodecanoyl-ACP <=> strcoa + ACP  (cytosol)
   Genes: UCYN_RS00525

12. stearoyl-1-acylglycerol-3-phosphate O-acyltransferase (rxn10213_c0), EC 2.3.1.51
   H+ + strcoa + 1-octadecanoyl-sn-glycerol 3-phosphate => CoA + 1,2-dioctadecanoyl-sn-glycerol 3-phosphate  (cytosol)
   Genes: UCYN_RS04420 and UCYN_RS02785

13. 13-methyl-tetra-decanoyl-ACP:[acyl-carrier-protein] transferase (rxn05453_c0), EC 2.3.1.0
   CoA + 2 H+ + 13-methyl-tetra-decanoyl-ACP <=> fa3coa + ACP  (cytosol)
   Genes: UCYN_RS00525

14. isopentadecanoyl-glycerol-3-phosphate O-acyltransferase (rxn10208_c0), EC 2.3.1.15
   Glycerol-3-phosphate + fa3coa => CoA + 1-isopentadecanoyl-sn-glycerol 3-phosphate  (cytosol)
   Genes: UCYN_RS00515 and UCYN_RS01660

15. isopentadecanoyl-1-acylglycerol-3-phosphate O-acyltransferase (rxn10217_c0), EC 2.3.1.51
   fa3coa + 1-isopentadecanoyl-sn-glycerol 3-phosphate => CoA + H+ + 1,2-diisopentadecanoyl-sn-glycerol 3-phosphate  (cytosol)
   Genes: UCYN_RS04420 and UCYN_RS02785

16. isopentadecanoyl-Diacylglycerol kinase (rxn10256_c0), EC 2.7.1.107
   ATP + 1,2-Diisopentadecanoyl-sn-glycerol <=> ADP + 1,2-diisopentadecanoyl-sn-glycerol 3-phosphate  (cytosol)
   Genes: UCYN_RS03065

17. isopentadecanoyl-phosphatidate cytidylyltransferase (rxn10223_c0), EC 2.7.7.41
   CTP + 1,2-diisopentadecanoyl-sn-glycerol 3-phosphate <=> PPi + H+ + CDP-1,2-diisopentadecanoylglycerol  (cytosol)
   Genes: UCYN_RS00880

18. isopentadecanoyl-CDPdiacylglycerol:sn-glycerol-3-phosphate 3-phosphatidyltransferase (rxn10262_c0), EC 2.7.8.5
   Glycerol-3-phosphate + CDP-1,2-diisopentadecanoylglycerol <=> CMP + Diisopentadecanoylphosphatidylglycerophosphate  (cytosol)
   Genes: UCYN_RS01305

19. 2-methylbutanoyl-CoA:[acyl-carrier-protein] transferase (rxn05358_c0), EC 2.3.1.0
   2-Methylbutyryl-CoA + ACP <=> CoA + H+ + 2-methylbutyryl-ACP  (cytosol)
   Genes: UCYN_RS00525

20. 4-methyl-3-oxo-hexanoyl-ACP:malonyl-[acyl-carrier-protein] C-acyltransferase (decarboxylating) (rxn05359_c0), EC 2.3.1.0
   Malonyl-acyl-carrierprotein- + 2-methylbutyryl-ACP => CO2 + ACP + 4-methyl-3-oxo-hexanoyl-ACP  (cytosol)
   Genes: UCYN_RS05515 and UCYN_RS00520

21. 2-methylpropionyl-CoA:[acyl-carrier-protein] transferase (rxn05408_c0), EC 2.3.1.0
   Isobutyryl-CoA + ACP <=> CoA + H+ + isobutyryl-ACP  (cytosol)
   Genes: UCYN_RS00525

22. 2-methylpropionyl-ACP:malonyl-[acyl-carrier-protein] C-acyltransferase (decarboxylating) (rxn05409_c0), EC 2.3.1.0
   Malonyl-acyl-carrierprotein- + isobutyryl-ACP => CO2 + ACP + 4-methyl-3-oxo-pentanoyl-ACP  (cytosol)
   Genes: UCYN_RS05515 and UCYN_RS00520

23. 14-methyl-hexa-decanoyl-ACP:[acyl-carrier-protein] transferase (rxn05452_c0), EC 2.3.1.0
   CoA + 2 H+ + 14-methyl-hexa-decanoyl-ACP <=> fa12coa + ACP  (cytosol)
   Genes: UCYN_RS00525

24. anteisoheptadecanoyl-1-acylglycerol-3-phosphate O-acyltransferase (rxn10215_c0), EC 2.3.1.51
   fa12coa + 1-anteisoheptadecanoyl-sn-glycerol 3-phosphate => CoA + H+ + 1,2-dianteisoheptadecanoyl-sn-glycerol 3-phosphate  (cytosol)
   Genes: UCYN_RS04420 and UCYN_RS02785

25. anteisoheptadecanoyl-Diacylglycerol kinase (rxn10254_c0), EC 2.7.1.107
   ATP + 1,2-Dianteisoheptadecanoyl-sn-glycerol <=> ADP + 1,2-dianteisoheptadecanoyl-sn-glycerol 3-phosphate  (cytosol)
   Genes: UCYN_RS03065

26. anteisoheptadecanoyl-phosphatidate cytidylyltransferase (rxn10221_c0), EC 2.7.7.41
   CTP + 1,2-dianteisoheptadecanoyl-sn-glycerol 3-phosphate <=> PPi + H+ + CDP-1,2-dianteisoheptadecanoylglycerol  (cytosol)
   Genes: UCYN_RS00880

27. anteisoheptadecanoyl-CDPdiacylglycerol:sn-glycerol-3-phosphate 3-phosphatidyltransferase (rxn10260_c0), EC 2.7.8.5
   Glycerol-3-phosphate + CDP-1,2-dianteisoheptadecanoylglycerol <=> CMP + Dianteisoheptadecanoylphosphatidylglycerophosphate  (cytosol)
   Genes: UCYN_RS01305

28. anteisoheptadecanoyl-Phosphatidylglycerophosphate phosphohydrolase (rxn10266_c0), EC 3.1.3.27
   H2O + Dianteisoheptadecanoylphosphatidylglycerophosphate => Phosphate + H+ + Dianteisoheptadecanoylphosphatidylglycerol  (cytosol)

29. anteisoheptadecanoyl-cardiolipin synthase (rxn10338_c0)
   2 Dianteisoheptadecanoylphosphatidylglycerol => Glycerol + Anteisoheptadecanoylcardiolipin (B. subtilis)  (cytosol)

30. GramNegativeBiomass auto biomass (bio1_biomass)
   35.5403 H2O + 40.1102 ATP + 0.00309647 NAD + 0.00309647 NADP + 0.00309647 CoA + 0.00309647 FAD + 0.00309647 Pyridoxal phosphate + 0.00309647 S-Adenosyl-L-methionine + 0.219088 L-Glutamate + 0.00309647 Heme + 0.00309647 Mn2+ + 0.50987 Glycine + 0.00309647 Zn2+ + 0.427934 L-Alanine + 0.135407 GTP + 0.285438 L-Lysine + 0.200831 L-Aspartate + 0.00309647 GSH + 0.00309647 Sulfate + 0.246697 L-Arginine + 0.0841036 CTP + 0.219088 L-Glutamine + 0.179456 L-Serine + 0.00309647 TPP + 0.00309647 Cu2+ + 0.127801 L-Methionine + 0.0908319 UTP + 0.00309647 Ca2+ + 0.0472019 L-Tryptophan + 0.154519 L-Phenylalanine + 0.120677 L-Tyrosine + 0.0761465 L-Cysteine + 0.00309647 Tetrahydrofolate + 0.00309647 Cl- + 0.375389 L-Leucine + 0.0220808 dATP + 0.00309647 Putrescine + 0.0792636 L-Histidine + 0.184355 L-Proline + 0.200831 L-Asparagine + 0.00309647 Co2+ + 0.352233 L-Valine + 0.211073 L-Threonine + 0.00309647 Calomide + 0.00309647 10-Formyltetrahydrofolate + 0.00309647 K+ + 0.00309647 Riboflavin + 0.0099668 dGTP + 0.00309647 Mg + 0.00309647 Spermidine + 0.241799 L-Isoleucine + 0.00309647 5-Methyltetrahydrofolate + 0.0099668 dCTP + 0.0220808 TTP + 0.00309647 Siroheme + 0.0250106 Bactoprenyl diphosphate + 0.00309647 Fe2+ + 0.00309647 fe3 + 0.00309647 ACP + 0.00309647 2-Demethylmenaquinone 8 + 0.0250106 core oligosaccharide lipid A + 0.00309647 Menaquinone 8 + 0.010648 phosphatidylethanolamine dioctadecanoyl + 0.010648 Phosphatidylglycerol dioctadecanoyl + 0.00309647 Ubiquinone-8 + 0.0250106 Peptidoglycan polymer (n subunits) + 0.010648 Diisoheptadecanoylphosphatidylethanolamine + 0.010648 Dianteisoheptadecanoylphosphatidylethanolamine + 0.010648 Diisoheptadecanoylphosphatidylglycerol + 0.010648 Dianteisoheptadecanoylphosphatidylglycerol + 0.010648 Stearoylcardiolipin (B. subtilis) + 0.010648 Isoheptadecanoylcardiolipin (B. subtilis) + 0.010648 Anteisoheptadecanoylcardiolipin (B. subtilis) + Protein biosynthesis + DNA replication + RNA transcription => 40 ADP + 39.9969 Phosphate + 0.484613 PPi + 40 H+ + 0.00309647 Dimethylbenzimidazole + 0.00309647 Cobinamide + Biomass + 0.00309647 apo-ACP + 0.0250106 Peptidoglycan polymer (n-1 subunits)  (cytosol)

31. Teichoic acid (glucose substituted) export (rxn10195_c0), EC 3.6.3.40
   Prenol-45n teichoic acid-glucose substituted + Peptidoglycan polymer (n-1 subunits) <=> H+ + Undecaprenylphosphate + glycerol teichoic acid (n=45), linked, glucose substituted  (cytosol)
   Genes: UCYN_RS04455

32. Teichoic acid (unsubstituted) export (rxn10194_c0), EC 3.6.3.40
   Prenol-45n teichoic acid + Peptidoglycan polymer (n-1 subunits) <=> H+ + Undecaprenylphosphate + glycerol teichoic acid (n=45), linked, unsubstituted  (cytosol)
   Genes: UCYN_RS04455

33. Teichoic acid (D-alanine substituted) export (rxn10196_c0), EC 3.6.3.40
   Prenol-45n teichoic acid-alanine substituted + Peptidoglycan polymer (n-1 subunits) <=> H+ + Undecaprenylphosphate + glycerol teichoic acid (n=45), linked, D-ala substituted  (cytosol)
   Genes: UCYN_RS04455

34. Peptidoglycan subunit synthesis (rxn10199_c0)
   Undecaprenyl-diphospho-N-acetylmuramoyl--N-acetylglucosamine-L-ala-D-glu-meso-2-6-diaminopimeloyl-D-ala-D-ala + Peptidoglycan polymer (n-1 subunits) <=> Bactoprenyl diphosphate + Peptidoglycan polymer (n subunits)  (cytosol)
   Genes: UCYN_RS01040

35. anteisoheptadecanoyl-CDPdiacylglycerol-serine O-phosphatidyltransferase (rxn10227_c0), EC 2.7.8.8
   L-Serine + CDP-1,2-dianteisoheptadecanoylglycerol => CMP + 2 H+ + Dianteisoheptadecanoylphosphatidylserine  (cytosol)

36. anteisoheptadecanoyl-phosphatidylserine decarboxylase (rxn10233_c0), EC 4.1.1.65
   2 H+ + Dianteisoheptadecanoylphosphatidylserine => CO2 + Dianteisoheptadecanoylphosphatidylethanolamine  (cytosol)

37. anteisoheptadecanoyl-glycerol-3-phosphate O-acyltransferase (rxn10206_c0), EC 2.3.1.15
   Glycerol-3-phosphate + fa12coa => CoA + 1-anteisoheptadecanoyl-sn-glycerol 3-phosphate  (cytosol)
   Genes: UCYN_RS00515 and UCYN_RS01660

38. 12-methyl-tetra-decanoyl-ACP:[acyl-carrier-protein] transferase (rxn05451_c0), EC 2.3.1.0
   CoA + 2 H+ + 12-methyl-tetra-decanoyl-ACP <=> fa4coa + ACP  (cytosol)
   Genes: UCYN_RS00525

39. anteisopentadecanoyl-glycerol-3-phosphate O-acyltransferase (rxn10209_c0), EC 2.3.1.15
   Glycerol-3-phosphate + fa4coa => CoA + 1-anteisopentadecanoyl-sn-glycerol 3-phosphate  (cytosol)
   Genes: UCYN_RS00515 and UCYN_RS01660

40. anteisopentadecanoyl-1-acylglycerol-3-phosphate O-acyltransferase (rxn10218_c0), EC 2.3.1.51
   fa4coa + 1-anteisopentadecanoyl-sn-glycerol 3-phosphate => CoA + H+ + 1,2-dianteisopentadecanoyl-sn-glycerol 3-phosphate  (cytosol)
   Genes: UCYN_RS04420 and UCYN_RS02785

41. anteisopentadecanoyl-phosphatidate cytidylyltransferase (rxn10224_c0), EC 2.7.7.41
   CTP + 1,2-dianteisopentadecanoyl-sn-glycerol 3-phosphate <=> PPi + H+ + CDP-1,2-dianteisopentadecanoylglycerol  (cytosol)
   Genes: UCYN_RS00880

42. anteisopentadecanoyl-CDPdiacylglycerol:sn-glycerol-3-phosphate 3-phosphatidyltransferase (rxn10263_c0), EC 2.7.8.5
   Glycerol-3-phosphate + CDP-1,2-dianteisopentadecanoylglycerol <=> CMP + Dianteisopentadecanoylphosphatidylglycerophosphate  (cytosol)
   Genes: UCYN_RS01305

43. anteisopentadecanoyl-Diacylglycerol kinase (rxn10257_c0), EC 2.7.1.107
   ATP + 1,2-Dianteisopentadecanoyl-sn-glycerol <=> ADP + 1,2-dianteisopentadecanoyl-sn-glycerol 3-phosphate  (cytosol)
   Genes: UCYN_RS03065

44. 12-methyl-tridecanoyl-ACP:[acyl-carrier-protein] transferase (rxn05455_c0), EC 2.3.1.0
   CoA + 2 H+ + 12-methyl-tridecanoyl-ACP <=> fa1coa + ACP  (cytosol)
   Genes: UCYN_RS00525

45. isotetradecanoyl-1-acylglycerol-3-phosphate O-acyltransferase (rxn10216_c0), EC 2.3.1.51
   fa1coa + 1-isotetradecanoyl-sn-glycerol 3-phosphate => CoA + H+ + 1,2-diisotetradecanoyl-sn-glycerol 3-phosphate  (cytosol)
   Genes: UCYN_RS04420 and UCYN_RS02785

46. isotetradecanoyl-phosphatidate cytidylyltransferase (rxn10222_c0), EC 2.7.7.41
   CTP + 1,2-diisotetradecanoyl-sn-glycerol 3-phosphate <=> PPi + H+ + CDP-1,2-diisotetradecanoylglycerol  (cytosol)
   Genes: UCYN_RS00880

47. isotetradecanoyl-CDPdiacylglycerol:sn-glycerol-3-phosphate 3-phosphatidyltransferase (rxn10261_c0), EC 2.7.8.5
   Glycerol-3-phosphate + CDP-1,2-diisotetradecanoylglycerol <=> CMP + Diisotetradecanoylphosphatidylglycerophosphate  (cytosol)
   Genes: UCYN_RS01305

48. isotetradecanoyl-Diacylglycerol kinase (rxn10255_c0), EC 2.7.1.107
   ATP + 1,2-Diisotetradecanoyl-sn-glycerol <=> ADP + 1,2-diisotetradecanoyl-sn-glycerol 3-phosphate  (cytosol)
   Genes: UCYN_RS03065

49. isotetradecanoyl-glycerol-3-phosphate O-acyltransferase (rxn10207_c0), EC 2.3.1.15
   Glycerol-3-phosphate + fa1coa => CoA + 1-isotetradecanoyl-sn-glycerol 3-phosphate  (cytosol)
   Genes: UCYN_RS00515 and UCYN_RS01660

50. 15-methyl-hexa-decanoyl-ACP:[acyl-carrier-protein] transferase (rxn05454_c0), EC 2.3.1.0
   CoA + 2 H+ + 15-methyl-hexa-decanoyl-ACP <=> fa11coa + ACP  (cytosol)
   Genes: UCYN_RS00525

51. isoheptadecanoyl-glycerol-3-phosphate O-acyltransferase (rxn10205_c0), EC 2.3.1.15
   Glycerol-3-phosphate + fa11coa => CoA + 1-isoheptadecanoyl-sn-glycerol 3-phosphate  (cytosol)
   Genes: UCYN_RS00515 and UCYN_RS01660

52. isoheptadecanoyl-1-acylglycerol-3-phosphate O-acyltransferase (rxn10214_c0), EC 2.3.1.51
   fa11coa + 1-isoheptadecanoyl-sn-glycerol 3-phosphate => CoA + H+ + 1,2-diisoheptadecanoyl-sn-glycerol 3-phosphate  (cytosol)
   Genes: UCYN_RS04420 and UCYN_RS02785

53. isoheptadecanoyl-Diacylglycerol kinase (rxn10253_c0), EC 2.7.1.107
   ATP + 1,2-Diisoheptadecanoyl-sn-glycerol <=> ADP + 1,2-diisoheptadecanoyl-sn-glycerol 3-phosphate  (cytosol)
   Genes: UCYN_RS03065

54. isoheptadecanoyl-phosphatidate cytidylyltransferase (rxn10220_c0), EC 2.7.7.41
   CTP + 1,2-diisoheptadecanoyl-sn-glycerol 3-phosphate <=> PPi + H+ + CDP-1,2-diisoheptadecanoylglycerol  (cytosol)
   Genes: UCYN_RS00880

55. isoheptadecanoyl-CDPdiacylglycerol:sn-glycerol-3-phosphate 3-phosphatidyltransferase (rxn10259_c0), EC 2.7.8.5
   Glycerol-3-phosphate + CDP-1,2-diisoheptadecanoylglycerol <=> CMP + Diisoheptadecanoylphosphatidylglycerophosphate  (cytosol)
   Genes: UCYN_RS01305

56. isoheptadecanoyl-Phosphatidylglycerophosphate phosphohydrolase (rxn10265_c0), EC 3.1.3.27
   H2O + Diisoheptadecanoylphosphatidylglycerophosphate => Phosphate + H+ + Diisoheptadecanoylphosphatidylglycerol  (cytosol)

57. isoheptadecanoyl-cardiolipin synthase (rxn10337_c0)
   2 Diisoheptadecanoylphosphatidylglycerol => Glycerol + Isoheptadecanoylcardiolipin (B. subtilis)  (cytosol)

58. isoheptadecanoyl-CDPdiacylglycerol-serine O-phosphatidyltransferase (rxn10226_c0), EC 2.7.8.8
   L-Serine + CDP-1,2-diisoheptadecanoylglycerol => CMP + 2 H+ + Diisoheptadecanoylphosphatidylserine  (cytosol)

59. isoheptadecanoyl-phosphatidylserine decarboxylase (rxn10232_c0), EC 4.1.1.65
   2 H+ + Diisoheptadecanoylphosphatidylserine => CO2 + Diisoheptadecanoylphosphatidylethanolamine  (cytosol)

60. 3-methylbutanoyl-CoA:[acyl-carrier-protein] transferase (rxn05383_c0), EC 2.3.1.0
   Isovaleryl-CoA + ACP <=> CoA + H+ + isovaleryl-ACP  (cytosol)
   Genes: UCYN_RS00525

61. 3-methylbutanoyl-ACP:malonyl-[acyl-carrier-protein] C-acyltransferase (decarboxylating) (rxn05384_c0), EC 2.3.1.0
   Malonyl-acyl-carrierprotein- + isovaleryl-ACP => CO2 + ACP + 5-methyl-3-oxo-hexanoyl-ACP  (cytosol)
   Genes: UCYN_RS05515 and UCYN_RS00520

62. 5-methyl-3-oxo-hexanoyl-ACP:NADP+ oxidoreductase (rxn05385_c0), EC 1.1.1.0
   NADPH + H+ + 5-methyl-3-oxo-hexanoyl-ACP <=> NADP + 5-methyl-3-hydroxy-hexanoyl-ACP  (cytosol)
   Genes: UCYN_RS03835

63. 5-methyl-3-hydroxy-hexanoyl-ACP hydro-lyase (rxn05386_c0), EC 4.2.1.0
   5-methyl-3-hydroxy-hexanoyl-ACP => H2O + 5-methyl-trans-hex-2-enoyl-ACP  (cytosol)

64. 5-methyl-trans-hex-2-enoyl-ACP:NAD+ oxidoreductase (A-specific) (rxn05439_c0), EC 1.3.1.0
   NADH + H+ + 5-methyl-trans-hex-2-enoyl-ACP => NAD + 5-methyl-hexanoyl-ACP  (cytosol)
   Genes: UCYN_RS04205

65. 5-methyl-hexanoyl-ACP:malonyl-[acyl-carrier-protein] C-acyltransferase (decarboxylating) (rxn05388_c0), EC 2.3.1.0
   Malonyl-acyl-carrierprotein- + 5-methyl-hexanoyl-ACP => CO2 + ACP + 7-methyl-3-oxo-octanoyl-ACP  (cytosol)
   Genes: UCYN_RS05515 and UCYN_RS00520

66. 7-methyl-3-oxo-octanoyl-ACP:NADP+ oxidoreductase (rxn05389_c0), EC 1.1.1.0
   NADPH + H+ + 7-methyl-3-oxo-octanoyl-ACP <=> NADP + 7-methyl-3-hydroxy-octanoyl-ACP  (cytosol)
   Genes: UCYN_RS03835

67. 7-methyl-3-hydroxy-octanoyl-ACP hydro-lyase (rxn05390_c0), EC 4.2.1.0
   7-methyl-3-hydroxy-octanoyl-ACP => H2O + 7-methyl-trans-oct-2-enoyl-ACP  (cytosol)

68. 7-methyl-trans-oct-2-enoyl-ACP:NAD+ oxidoreductase (A-specific) (rxn05440_c0), EC 1.3.1.0
   NADH + H+ + 7-methyl-trans-oct-2-enoyl-ACP => NAD + 7-methyl-octanoyl-ACP  (cytosol)
   Genes: UCYN_RS04205

69. 7-methyl-octanoyl-ACP:malonyl-[acyl-carrier-protein] C-acyltransferase (decarboxylating) (rxn05392_c0), EC 2.3.1.0
   Malonyl-acyl-carrierprotein- + 7-methyl-octanoyl-ACP => CO2 + ACP + 9-methyl-3-oxo-decanoyl-ACP  (cytosol)
   Genes: UCYN_RS05515 and UCYN_RS00520

70. 9-methyl-3-oxo-decanoyl-ACP:NADP+ oxidoreductase (rxn05393_c0), EC 1.1.1.0
   NADPH + H+ + 9-methyl-3-oxo-decanoyl-ACP <=> NADP + 9-methyl-3-hydroxy-decanoyl-ACP  (cytosol)
   Genes: UCYN_RS03835

71. 9-methyl-3-hydroxy-decanoyl-ACP hydro-lyase (rxn05394_c0), EC 4.2.1.0
   9-methyl-3-hydroxy-decanoyl-ACP => H2O + 9-methyl-trans-dec-2-enoyl-ACP  (cytosol)

72. 9-methyl-trans-dec-2-enoyl-ACP:NAD+ oxidoreductase (A-specific) (rxn05441_c0), EC 1.3.1.0
   NADH + H+ + 9-methyl-trans-dec-2-enoyl-ACP => NAD + 9-methyl-decanoyl-ACP  (cytosol)
   Genes: UCYN_RS04205

73. 9-methyl-decanoyl-ACP:malonyl-[acyl-carrier-protein] C-acyltransferase (decarboxylating) (rxn05396_c0), EC 2.3.1.0
   Malonyl-acyl-carrierprotein- + 9-methyl-decanoyl-ACP => CO2 + ACP + 11-methyl-3-oxo-dodecanoyl-ACP  (cytosol)
   Genes: UCYN_RS05515 and UCYN_RS00520

74. 11-methyl-3-oxo-dodecanoyl-ACP:NADP+ oxidoreductase (rxn05397_c0), EC 1.1.1.0
   NADPH + H+ + 11-methyl-3-oxo-dodecanoyl-ACP <=> NADP + 11-methyl-3-hydroxy-dodecanoyl-ACP  (cytosol)
   Genes: UCYN_RS03835

75. 11-methyl-3-hydroxy-dodecanoyl-ACP hydro-lyase (rxn05398_c0), EC 4.2.1.0
   11-methyl-3-hydroxy-dodecanoyl-ACP => H2O + 11-methyl-trans-dodec-2-enoyl-ACP  (cytosol)

76. 11-methyl-trans-dodec-2-enoyl-ACP:NAD+ oxidoreductase (A-specific) (rxn05442_c0), EC 1.3.1.0
   NADH + H+ + 11-methyl-trans-dodec-2-enoyl-ACP => NAD + 11-methyl-dodecanoyl-ACP  (cytosol)
   Genes: UCYN_RS04205

77. 11-methyl-dodecanoyl-ACP:malonyl-[acyl-carrier-protein] C-acyltransferase (decarboxylating) (rxn05400_c0), EC 2.3.1.0
   Malonyl-acyl-carrierprotein- + 11-methyl-dodecanoyl-ACP => CO2 + ACP + 13-methyl-3-oxo-tetra-decanoyl-ACP  (cytosol)
   Genes: UCYN_RS05515 and UCYN_RS00520

78. 13-methyl-3-oxo-tetra-decanoyl-ACP:NADP+ oxidoreductase (rxn05401_c0), EC 1.1.1.0
   NADPH + H+ + 13-methyl-3-oxo-tetra-decanoyl-ACP <=> NADP + 13-methyl-3-hydroxy-tetra-decanoyl-ACP  (cytosol)
   Genes: UCYN_RS03835

79. 13-methyl-3-hydroxy-tetra-decanoyl-ACP hydro-lyase (rxn05402_c0), EC 4.2.1.0
   13-methyl-3-hydroxy-tetra-decanoyl-ACP => H2O + 13-methyl-trans-tetra-dec-2-enoyl-ACP  (cytosol)

80. 13-methyl-trans-tetra-dec-2-enoyl-ACP:NAD+ oxidoreductase (A-specific) (rxn05443_c0), EC 1.3.1.0
   NADH + H+ + 13-methyl-trans-tetra-dec-2-enoyl-ACP => NAD + 13-methyl-tetra-decanoyl-ACP  (cytosol)
   Genes: UCYN_RS04205

81. 13-methyl-tetra-decanoyl-ACP:malonyl-[acyl-carrier-protein] C-acyltransferase (decarboxylating) (rxn05404_c0), EC 2.3.1.0
   Malonyl-acyl-carrierprotein- + 13-methyl-tetra-decanoyl-ACP => CO2 + ACP + 15-methyl-3-oxo-hexa-decanoyl-ACP  (cytosol)
   Genes: UCYN_RS05515 and UCYN_RS00520

82. 15-methyl-3-oxo-hexa-decanoyl-ACP:NADP+ oxidoreductase (rxn05405_c0), EC 1.1.1.0
   NADPH + H+ + 15-methyl-3-oxo-hexa-decanoyl-ACP <=> NADP + 15-methyl-3-hydroxy-hexa-decanoyl-ACP  (cytosol)
   Genes: UCYN_RS03835

83. 15-methyl-3-hydroxy-hexa-decanoyl-ACP hydro-lyase (rxn05406_c0), EC 4.2.1.0
   15-methyl-3-hydroxy-hexa-decanoyl-ACP => H2O + 15-methyl-trans-hexa-dec-2-enoyl-ACP  (cytosol)

84. 15-methyl-trans-hexa-dec-2-enoyl-ACP:NAD+ oxidoreductase (A-specific) (rxn05444_c0), EC 1.3.1.0
   NADH + H+ + 15-methyl-trans-hexa-dec-2-enoyl-ACP => NAD + 15-methyl-hexa-decanoyl-ACP  (cytosol)
   Genes: UCYN_RS04205

85. 4-methyl-3-oxo-pentanoyl-ACP:NADP+ oxidoreductase (rxn05410_c0), EC 1.1.1.0
   NADPH + H+ + 4-methyl-3-oxo-pentanoyl-ACP <=> NADP + 4-methyl-3-hydroxy-pentanoyl-ACP  (cytosol)
   Genes: UCYN_RS03835

86. 4-methyl-3-oxo-hexanoyl-ACP:NADP+ oxidoreductase (rxn05360_c0), EC 1.1.1.0
   NADPH + H+ + 4-methyl-3-oxo-hexanoyl-ACP <=> NADP + 4-methyl-3-hydroxy-hexanoyl-ACP  (cytosol)
   Genes: UCYN_RS03835

87. 4-methyl-3-hydroxy-hexanoyl-ACP hydro-lyase (rxn05361_c0), EC 4.2.1.0
   4-methyl-3-hydroxy-hexanoyl-ACP => H2O + 4-methyl-trans-hex-2-enoyl-ACP  (cytosol)

88. 4-methyl-trans-hex-2-enoyl-ACP:NAD+ oxidoreductase (A-specific) (rxn05433_c0), EC 1.3.1.0
   NADH + H+ + 4-methyl-trans-hex-2-enoyl-ACP => NAD + 4-methyl-hexanoyl-ACP  (cytosol)
   Genes: UCYN_RS04205

89. 4-methyl-hexanoyl-ACP:malonyl-[acyl-carrier-protein] C-acyltransferase (decarboxylating) (rxn05363_c0), EC 2.3.1.0
   Malonyl-acyl-carrierprotein- + 4-methyl-hexanoyl-ACP => CO2 + ACP + 6-methyl-3-oxo-octanoyl-ACP  (cytosol)
   Genes: UCYN_RS05515 and UCYN_RS00520

90. 6-methyl-3-oxo-octanoyl-ACP:NADP+ oxidoreductase (rxn05364_c0), EC 1.1.1.0
   NADPH + H+ + 6-methyl-3-oxo-octanoyl-ACP <=> NADP + 6-methyl-3-hydroxy-octanoyl-ACP  (cytosol)
   Genes: UCYN_RS03835

91. 6-methyl-3-hydroxy-octanoyl-ACP hydro-lyase (rxn05365_c0), EC 4.2.1.0
   6-methyl-3-hydroxy-octanoyl-ACP => H2O + 6-methyl-trans-oct-2-enoyl-ACP  (cytosol)

92. 6-methyl-trans-oct-2-enoyl-ACP:NAD+ oxidoreductase (A-specific) (rxn05434_c0), EC 1.3.1.0
   NADH + H+ + 6-methyl-trans-oct-2-enoyl-ACP => NAD + 6-methyl-octanoyl-ACP  (cytosol)
   Genes: UCYN_RS04205

93. 6-methyl-octanoyl-ACP:malonyl-[acyl-carrier-protein] C-acyltransferase (decarboxylating) (rxn05367_c0), EC 2.3.1.0
   Malonyl-acyl-carrierprotein- + 6-methyl-octanoyl-ACP => CO2 + ACP + 8-methyl-3-oxo-decanoyl-ACP  (cytosol)
   Genes: UCYN_RS05515 and UCYN_RS00520